# Carbohydrate metabolism > nucleotide sugar biosynthesis > UDP-D-galacturonic acid biosynthesis

Organism: Zostera marina
Source: MapMan bin assignment (PLAZA 5.0)

Carbohydrate metabolism > nucleotide sugar biosynthesis > UDP-D-galacturonic acid biosynthesis > UDP-D-glucuronic acid 4-epimerase (7):
Zosma03g12440, Zosma03g00560, Zosma05g00220, Zosma04g01460, Zosma05g02140, Zosma02g12920, Zosma02g06260

Carbohydrate metabolism > nucleotide sugar biosynthesis > UDP-D-galacturonic acid biosynthesis > salvage biosynthesis (1):
Zosma03g19620

Identifier: 3.13.4
Parent bin: Carbohydrate metabolism > nucleotide sugar biosynthesis
Child terms with annotated genes: Carbohydrate metabolism > nucleotide sugar biosynthesis > UDP-D-galacturonic acid biosynthesis > UDP-D-glucuronic acid 4-epimerase (7); Carbohydrate metabolism > nucleotide sugar biosynthesis > UDP-D-galacturonic acid biosynthesis > salvage biosynthesis (1)
